One subsystem of fwgem Scytosiphon promiscuus MALE, a genome-scale metabolic model of Scytosiphon promiscuus: 16 reactions and 34 genes.

1. UDP-glucose dolichyl-phosphate glucosyltransferase
   UDP-α-D-glucose + a dolichyl phosphate → a dolichyl β-D-glucosyl phosphate + UDP  (cytosol)
   Genes: S_promiscuus_M_contig32_10209_1

2. dolichyl pyrophosphate Man9GlcNAc2 alpha-1,3-glucosyltransferase
   a dolichyl β-D-glucosyl phosphate + α-D-Man-(1→2)-α-D-Man-(1→2)-α-D-Man-(1→3)-[α-D-Man-(1→2)-α-D-Man-(1→3)-[α-D-Man-(1→2)-α-D-Man-(1→6)]-α-D-Man-(1→6)]-β-D-Man-(1→4)-β-D-GlcNAc-(1→4)-α-D-GlcNAc-diphosphodolichol → α-D-Glc-(1→3)-α-D-Man-(1→2)-α-D-Man-(1→2)-α-D-Man-(1→3)-[α-D-Man-(1→2)-α-D-Man-(1→3)-[α-D-Man-(1→2)-α-D-Man-(1→6)]-α-D-Man-(1→6)]-β-D-Man-(1→4)-β-D-GlcNAc-(1→4)-α-D-GlcNAc-diphosphodolichol + a dolichyl phosphate + H+  (cytosol)
   Genes: (S_promiscuus_M_contig14_3012_1) or (S_promiscuus_M_contig37_11334_1) or (S_promiscuus_M_contig11_1616_1)

3. dolichyl-P-Glc:Glc1Man2GlcNAc2-PPdolichol α-1,3-glucosyltransferase
   a dolichyl β-D-glucosyl phosphate + α-D-Glc-(1→3)-α-D-Man-(1→2)-α-D-Man-(1→2)-α-D-Man-(1→3)-[α-D-Man-(1→2)-α-D-Man-(1→3)-[α-D-Man-(1→2)-α-D-Man-(1→6)]-α-D-Man-(1→6)]-β-D-Man-(1→4)-β-D-GlcNAc-(1→4)-α-D-GlcNAc-diphosphodolichol → α-D-Glc-(1→3)-α-D-Glc-(1→3)-α-D-Man-(1→2)-α-D-Man-(1→2)-α-D-Man-(1→3)-[α-D-Man-(1→2)-α-D-Man-(1→3)-[α-D-Man-(1→2)-α-D-Man-(1→6)]-α-D-Man-(1→6)]-β-D-Man-(1→4)-β-D-GlcNAc-(1→4)-α-D-GlcNAc-diphosphodolichol + a dolichyl phosphate + H+  (cytosol)
   Genes: S_promiscuus_M_contig37_11334_1

4. dolichyl-phosphate-glucose-glycolipid alpha-glucosyltransferase
   a dolichyl β-D-glucosyl phosphate + α-D-Glc-(1→3)-α-D-Glc-(1→3)-α-D-Man-(1→2)-α-D-Man-(1→2)-α-D-Man-(1→3)-[α-D-Man-(1→2)-α-D-Man-(1→3)-[α-D-Man-(1→2)-α-D-Man-(1→6)]-α-D-Man-(1→6)]-β-D-Man-(1→4)-β-D-GlcNAc-(1→4)-α-D-GlcNAc-diphosphodolichol → α-D-Glc-(1→2)-α-D-Glc-(1→3)-α-D-Glc-(1→3)-α-D-Man-(1→2)-α-D-Man-(1→2)-α-D-Man-(1→3)-[α-D-Man-(1→2)-α-D-Man-(1→3)-[α-D-Man-(1→2)-α-D-Man-(1→6)]-α-D-Man-(1→6)]-β-D-Man-(1→4)-β-D-GlcNAc-(1→4)-α-D-GlcNAc-diphosphodolichol + a dolichyl phosphate + H+  (cytosol)
   Genes: (S_promiscuus_M_contig30_9579_1) or (S_promiscuus_M_contig14_3012_1) or (S_promiscuus_M_contig37_11334_1)

5. dolichyl-diphosphooligosaccharide-protein glycotransferase
   α-D-Glc-(1→2)-α-D-Glc-(1→3)-α-D-Glc-(1→3)-α-D-Man-(1→2)-α-D-Man-(1→2)-α-D-Man-(1→3)-[α-D-Man-(1→2)-α-D-Man-(1→3)-[α-D-Man-(1→2)-α-D-Man-(1→6)]-α-D-Man-(1→6)]-β-D-Man-(1→4)-β-D-GlcNAc-(1→4)-α-D-GlcNAc-diphosphodolichol + a [protein]-L-asparagine → a dolichyl diphosphate + Glc3Man9(GlcNAc)2-[protein] + H+  (cytosol)
   Genes: (S_promiscuus_M_contig15_3148_1) or (S_promiscuus_M_contig23_6633_1) or (S_promiscuus_M_contig11_1712_1) or (S_promiscuus_M_contig25_7321_1) or (S_promiscuus_M_contig13_2266_1) or (S_promiscuus_M_contig7_17583_1) or (S_promiscuus_M_contig39_11896_1) or (S_promiscuus_M_contig11_1526_1) or (S_promiscuus_M_contig9_18749_1) or (S_promiscuus_M_contig29_8481_1) or (S_promiscuus_M_contig23_6631_1)

6. GDP-Man:DolP mannosyltransferase
   GDP-α-D-mannose + a dolichyl phosphate → a dolichyl β-D-mannosyl phosphate + GDP  (cytosol)
   Genes: (S_promiscuus_M_contig4_12287_1) or (S_promiscuus_M_contig2_5264_1)

7. ALG3
   a dolichyl β-D-mannosyl phosphate + α-D-Man-(1→2)-α-D-Man-(1→2)-α-D-Man-(1→3)-[α-D-Man-(1→6)]-β-D-Man-(1→4)-β-D-GlcNAc-(1→4)-α-D-GlcNAc-diphosphodolichol → α-D-Man-(1→2)-α-D-Man-(1→2)-α-D-Man-(1→3)-[α-D-Man-(1→3)-α-D-Man-(1→6)]-β-D-Man-(1→4)-β-D-GlcNAc-(1→4)-α-D-GlcNAc-diphosphodolichol + a dolichyl phosphate + H+  (cytosol)
   Genes: (S_promiscuus_M_contig42_13227_1) or (S_promiscuus_M_contig24_7016_1) or (S_promiscuus_M_contig13_2357_1)

8. ALG9
   a dolichyl β-D-mannosyl phosphate + α-D-Man-(1→2)-α-D-Man-(1→2)-α-D-Man-(1→3)-[α-D-Man-(1→3)-α-D-Man-(1→6)]-β-D-Man-(1→4)-β-D-GlcNAc-(1→4)-α-D-GlcNAc-diphosphodolichol → α-D-Man-(1→2)-α-D-Man-(1→2)-α-D-Man-(1→3)-[α-D-Man-(1→2)-α-D-Man-(1→3)-α-D-Man-(1→6)]-β-D-Man-(1→4)-β-D-GlcNAc-(1→4)-α-D-GlcNAc-diphosphodolichol + a dolichyl phosphate + H+  (cytosol)
   Genes: S_promiscuus_M_contig6_16430_1

9. ALG12
   a dolichyl β-D-mannosyl phosphate + α-D-Man-(1→2)-α-D-Man-(1→2)-α-D-Man-(1→3)-[α-D-Man-(1→2)-α-D-Man-(1→3)-α-D-Man-(1→6)]-β-D-Man-(1→4)-β-D-GlcNAc-(1→4)-α-D-GlcNAc-diphosphodolichol → α-D-Man-a-(1→2)-α-D-Man-(1→2)-α-D-Man-(1→3)-[α-D-Man-(1→2)-α-D-Man-(1→3)-[α-D-Man-(1→6)]-α-D-Man-(1→6)]-β-D-Man-(1→4)-β-D-GlcNAc-(1→4)-α-D-GlcNAc-diphosphodolichol + a dolichyl phosphate + H+  (cytosol)
   Genes: (S_promiscuus_M_contig20_5830_1) or (S_promiscuus_M_contig51_15187_1)

10. ALG9
   a dolichyl β-D-mannosyl phosphate + α-D-Man-a-(1→2)-α-D-Man-(1→2)-α-D-Man-(1→3)-[α-D-Man-(1→2)-α-D-Man-(1→3)-[α-D-Man-(1→6)]-α-D-Man-(1→6)]-β-D-Man-(1→4)-β-D-GlcNAc-(1→4)-α-D-GlcNAc-diphosphodolichol → α-D-Man-(1→2)-α-D-Man-(1→2)-α-D-Man-(1→3)-[α-D-Man-(1→2)-α-D-Man-(1→3)-[α-D-Man-(1→2)-α-D-Man-(1→6)]-α-D-Man-(1→6)]-β-D-Man-(1→4)-β-D-GlcNAc-(1→4)-α-D-GlcNAc-diphosphodolichol + a dolichyl phosphate + H+  (cytosol)
   Genes: S_promiscuus_M_contig6_16430_1

11. 2.7.8.15-RXN
   UDP-N-acetyl-α-D-glucosamine + a dolichyl phosphate → UMP + N-acetyl-α-D-glucosaminyl-diphosphodolichol  (cytosol)
   Genes: (S_promiscuus_M_contig26_7636_1) or (S_promiscuus_M_contig6_16451_1)

12. N,N'-diacetylchitobiosylpyrophosphoryldolichol synthase
   N-acetyl-α-D-glucosaminyl-diphosphodolichol + UDP-N-acetyl-α-D-glucosamine → N-acetyl-β-D-glucosaminyl-(1→4)-N-acetyl-α-D-glucosaminyl-diphosphodolichol + H+ + UDP  (cytosol)
   Genes: (S_promiscuus_M_contig27_7942_1) or (S_promiscuus_M_contig9_18921_1) or (S_promiscuus_M_contig35_10808_1)

13. GDP-mannose-dolichol diphosphochitobiose mannosyltransferase
   GDP-α-D-mannose + N-acetyl-β-D-glucosaminyl-(1→4)-N-acetyl-α-D-glucosaminyl-diphosphodolichol → β-D-Man-(1→4)-β-D-GlcNAc-(1→4)-α-D-GlcNAc-diphosphodolichol + GDP + H+  (cytosol)
   Genes: S_promiscuus_M_contig1_505_1

14. ALG2 (gene name, ambiguous)
   GDP-α-D-mannose + β-D-Man-(1→4)-β-D-GlcNAc-(1→4)-α-D-GlcNAc-diphosphodolichol → α-D-Man-(1→3)-β-D-Man-(1→4)-β-D-GlcNAc-(1→4)-α-D-GlcNAc-diphosphodolichol + GDP + H+  (cytosol)
   Genes: (S_promiscuus_M_contig10_1229_1) or (S_promiscuus_M_contig14_3019_1) or (S_promiscuus_M_contig27_7902_1)

15. ALG2 (gene name, ambiguous)
   α-D-Man-(1→3)-β-D-Man-(1→4)-β-D-GlcNAc-(1→4)-α-D-GlcNAc-diphosphodolichol + GDP-α-D-mannose → α-D-Man-(1→3)-[α-D-Man-(1→6)]-α-D-Man-(1→4)-β-D-GlcNAc-(1→4)-α-D-GlcNAc-diphosphodolichol + H+ + GDP  (cytosol)
   Genes: (S_promiscuus_M_contig10_1229_1) or (S_promiscuus_M_contig14_3019_1) or (S_promiscuus_M_contig27_7902_1)

16. GDP-Man:Man3GlcNAc2-PP-Dol alpha-1,2-mannosyltransferase
   2 GDP-α-D-mannose + α-D-Man-(1→3)-[α-D-Man-(1→6)]-α-D-Man-(1→4)-β-D-GlcNAc-(1→4)-α-D-GlcNAc-diphosphodolichol → α-D-Man-(1→2)-α-D-Man-(1→2)-α-D-Man-(1→3)-[α-D-Man-(1→6)]-β-D-Man-(1→4)-β-D-GlcNAc-(1→4)-α-D-GlcNAc-diphosphodolichol + 2 GDP + 2 H+  (cytosol)
   Genes: (S_promiscuus_M_contig6_16430_1) or (S_promiscuus_M_contig6_16000_1)

Genes: S_promiscuus_M_contig32_10209_1, S_promiscuus_M_contig15_3148_1, S_promiscuus_M_contig23_6633_1, S_promiscuus_M_contig11_1712_1, S_promiscuus_M_contig25_7321_1, S_promiscuus_M_contig13_2266_1, S_promiscuus_M_contig7_17583_1, S_promiscuus_M_contig39_11896_1, S_promiscuus_M_contig11_1526_1, S_promiscuus_M_contig9_18749_1, S_promiscuus_M_contig29_8481_1, S_promiscuus_M_contig23_6631_1, S_promiscuus_M_contig27_7942_1, S_promiscuus_M_contig9_18921_1, S_promiscuus_M_contig35_10808_1, S_promiscuus_M_contig1_505_1, S_promiscuus_M_contig4_12287_1, S_promiscuus_M_contig2_5264_1, S_promiscuus_M_contig26_7636_1, S_promiscuus_M_contig6_16451_1, S_promiscuus_M_contig10_1229_1, S_promiscuus_M_contig14_3019_1, S_promiscuus_M_contig27_7902_1, S_promiscuus_M_contig6_16430_1, S_promiscuus_M_contig6_16000_1, S_promiscuus_M_contig42_13227_1, S_promiscuus_M_contig24_7016_1, S_promiscuus_M_contig13_2357_1, S_promiscuus_M_contig20_5830_1, S_promiscuus_M_contig51_15187_1, S_promiscuus_M_contig14_3012_1, S_promiscuus_M_contig37_11334_1, S_promiscuus_M_contig11_1616_1, S_promiscuus_M_contig30_9579_1

Subsystem: protein N-glycosylation initial phase (eukaryotic)